XMP biosynthesis via salvage pathway in Alteribacter lacisalsi

Class: Purine metabolism. Proteins placed by automatic annotation (unreviewed entries).

Sub-pathway: XMP from xanthine
Step 1 of 1: xanthine phosphoribosyltransferase (EC 2.4.2.22). Genes: xpt (CR205_08005, A0A2W0HBE6)
  XMP + diphosphate = xanthine + 5-phospho-alpha-D-ribose 1-diphosphate [RHEA:10800]
